Pantothenate biosynthesis III

Organism: Digitaria exilis
Source: Plant Reactome R-DEX-1119568; GO: pantothenate biosynthetic process (GO:0015940)

Inferred computationally, by protein orthology, from the curated rice pathway; names of forms and residue numbers follow that pathway's proteins.

Parent pathway: Cofactor biosyntheses

Steps:

Step 1: pantoyl lactone+beta-alanine->pantothenate
Reaction: pantoyl lactone + b-Ala → PanK
Compartment: cytosol
Enzyme or catalyst: Homologues of pantoate--beta-alanine ligase (LOC_OS03G63490.1), pantoate-beta-alanine ligase activity (EC 6.3.2.1)
Where:
  pantoyl lactone = (R)-pantolactone
  b-Ala = beta-alanine zwitterion
  PanK = (R)-pantothenate
  Homologues of pantoate--beta-alanine ligase (LOC_OS03G63490.1) = any of Dexi9A01G0000880, Dexi9B01G0000800
Leads on, in another pathway, to: Pantothenate kinase (in Pantothenate and coenzyme A biosynthesis III)

Members (2): Dexi9A01G0000880, Dexi9B01G0000800